Phytohormone action > signalling peptides > CRP (cysteine-rich-peptide) category > RALF/RALFL-peptide activity > receptor CrRLK1L chaperone (LLG)
Pisum sativum, MapMan bin assignment (PLAZA 5.0)

Identifier: 11.10.2.4.3
Parent bin: Phytohormone action > signalling peptides > CRP (cysteine-rich-peptide) category > RALF/RALFL-peptide activity

Genes assigned to this bin (3):
- Psat5g231640
- Psat1g081440
- Psat1g080720
